Glycerol degradation via glycerol kinase pathway in Thalassobacillus cyri

Class: Polyol metabolism. Proteins placed by automatic annotation (unreviewed entries).

Sub-pathway: sn-glycerol 3-phosphate from glycerol
Step 1 of 1: glycerol kinase (EC 2.7.1.30). Genes: glpK (SAMN05421743_1045, A0A1H4A7I1), glpK (SAMN05421743_104269, A0A1H4B0V0)
  glycerol + ATP = sn-glycerol 3-phosphate + ADP + H(+) [RHEA:21644]

Sub-pathway: glycerone phosphate from sn-glycerol 3-phosphate (anaerobic route)
Step 1 of 1: glycerol-3-phosphate dehydrogenase (EC 1.1.5.3). Genes: SAMN05421743_104270 (A0A1H4B1I7)
  a quinone + sn-glycerol 3-phosphate = dihydroxyacetone phosphate + a quinol [RHEA:18977]
